Organism: Halothiobacillus diazotrophicus. Proteins placed by automatic annotation (unreviewed entries).

Sub-pathway: L-glutamate 5-semialdehyde from L-glutamate
Step 1 of 2: glutamate 5-kinase (EC 2.7.2.11). Genes: proB (A9404_08300, A0A191ZHQ0)
  L-glutamate + ATP = L-glutamyl 5-phosphate + ADP [RHEA:14877]
Step 2 of 2: glutamate-5-semialdehyde dehydrogenase (EC 1.2.1.41). Genes: proA (A9404_03470, A0A191ZFD2)
  L-glutamate 5-semialdehyde + phosphate + NADP(+) = L-glutamyl 5-phosphate + NADPH + H(+) [RHEA:19541]

Sub-pathway: L-proline from L-glutamate 5-semialdehyde
Step 1 of 1: pyrroline-5-carboxylate reductase (EC 1.5.1.2). Genes: proC (A9404_06680, A0A191ZGX3)
  L-proline + NADP(+) = (S)-1-pyrroline-5-carboxylate + NADPH + 2 H(+) [RHEA:14109]
  L-proline + NAD(+) = (S)-1-pyrroline-5-carboxylate + NADH + 2 H(+) [RHEA:14105]

Pathway: L-proline biosynthesis (amino-acid biosynthesis) in Halothiobacillus diazotrophicus.
